Propanoate metabolism in unclassified Erysipelatoclostridium (metagenomic species pangenome msp_0927)
Subsystem of Gut microbiome atlas model msp_0927, a genome-scale metabolic model of unclassified Erysipelatoclostridium (metagenomic species pangenome msp_0927). It holds 4 reactions.
The model file names no subsystems; reactions are grouped by the subsystem or pathway that their identifiers have in BiGG, VMH, KEGG or MetaCyc, so a group may be only a fragment of its pathway.

- ADP + Propionyl phosphate => ATP + H+ + Propionate in the cytosol. ATP:acetate phosphotransferase (EC 2.7.2.1, 2.7.2.15), no gene assigned.
- NADH + H+ + L-Lactaldehyde => NAD + 1,2-Propanediol in the cytosol. Propane-1,2-diol:NAD+ oxidoreductase (EC 1.1.1.77), no gene assigned.
- NADH + H+ + Propanal => NAD + Optal in the cytosol. Propane-1,3-diol:NAD+ 1-oxidoreductase (EC 1.1.1.202), no gene assigned.
- CoA + 2-Oxobutyrate => Formate + Propionyl-CoA in the cytosol. Acetyl-CoA:formate C-acetyltransferase (EC 2.3.1.54), no gene assigned.